Cyanoamino acid metabolism - Paeniglutamicibacter sp. Y32M11
KEGG pathway paey00460
Organism: Paeniglutamicibacter sp. Y32M11 (Prokaryotes > Bacteria > Actinomycetota > Paeniglutamicibacter)
The steps and any description are KEGG's general ones. This genome's genes are matched to them by orthology.
Class: Metabolism > Metabolism of other amino acids

[Reactions]
Dhurrin => (S)-4-Hydroxymandelonitrile. Dhurrin + H2O <=> (S)-4-Hydroxymandelonitrile + beta-D-Glucose (R10035, EC 3.2.1.21). Catalysed by beta-glucosidase: KUF55_05125; beta-glucosidase: KUF55_01955, KUF55_13560.
Glycine <=> L-Serine. 5,10-Methylenetetrahydrofolate + Glycine + H2O <=> Tetrahydrofolate + L-Serine (R00945, EC 2.1.2.1). Catalysed by glycine hydroxymethyltransferase: KUF55_02925, KUF55_03515, KUF55_14005.
Prunasin => Mandelonitrile. Prunasin + H2O <=> Mandelonitrile + D-Glucose (R02558, EC 3.2.1.21). Catalysed by beta-glucosidase: KUF55_05125; beta-glucosidase: KUF55_01955, KUF55_13560.
Amygdalin => Prunasin. Prunasin + D-Glucose <=> Amygdalin + H2O (R02985, EC 3.2.1.21). Catalysed by beta-glucosidase: KUF55_05125; beta-glucosidase: KUF55_01955, KUF55_13560.
Lotaustralin => (2R)-2-Hydroxy-2-methylbutanenitrile. Lotaustralin + H2O <=> (2R)-2-Hydroxy-2-methylbutanenitrile + beta-D-Glucose (R10039, EC 3.2.1.21). Catalysed by beta-glucosidase: KUF55_05125; beta-glucosidase: KUF55_01955, KUF55_13560.
Linamarin => Acetone cyanohydrin. Linamarin + H2O <=> Acetone cyanohydrin + beta-D-Glucose (R10040, EC 3.2.1.21). Catalysed by beta-glucosidase: KUF55_05125; beta-glucosidase: KUF55_01955, KUF55_13560.
